Organism: Cucumis sativus L.
Source: MapMan bin assignment (PLAZA 5.0)

C1-class protease (12):
CsaV3_1G041070, CsaV3_2G015130, CsaV3_2G029140, CsaV3_2G029200, CsaV3_3G043370, CsaV3_4G034650, CsaV3_4G037590, CsaV3_5G036030, CsaV3_6G043480, CsaV3_7G000190, CsaV3_7G002070, CsaV3_7G008340

C2-class calcium-activated protease (1):
CsaV3_1G041650

C13-class asparaginyl endopeptidase (2):
CsaV3_2G025690, CsaV3_5G003910

C15-class pyrrolidone-carboxylate (2):
CsaV3_1G037960, CsaV3_5G031460

C26-class gamma-glutamyl (3):
CsaV3_1G029260, CsaV3_4G014730, CsaV3_7G007100

C50-class protease separase (1):
CsaV3_6G032190

C97-class (12):
CsaV3_3G029920, CsaV3_3G017420, CsaV3_5G004590, CsaV3_7G023270, CsaV3_4G002010, CsaV3_7G025890, CsaV3_7G031970, CsaV3_2G032390, CsaV3_4G036760, CsaV3_2G028540, CsaV3_2G014390, CsaV3_1G029770

MapMan bin: Protein homeostasis > proteolysis > cysteine-type peptidase activities
Identifier: 19.4.1
Parent bin: Protein homeostasis > proteolysis
Child terms with annotated genes: Protein homeostasis > proteolysis > cysteine-type peptidase activities > C1-class protease (Papain) (12); Protein homeostasis > proteolysis > cysteine-type peptidase activities > C2-class calcium-activated protease (Phytocalpain) (1); Protein homeostasis > proteolysis > cysteine-type peptidase activities > C13-class asparaginyl endopeptidase (Legumain) (2); Protein homeostasis > proteolysis > cysteine-type peptidase activities > C15-class pyrrolidone-carboxylate peptidase (2); Protein homeostasis > proteolysis > cysteine-type peptidase activities > C26-class gamma-glutamyl peptidase (3); Protein homeostasis > proteolysis > cysteine-type peptidase activities > C50-class protease separase (AESP) (1); Protein homeostasis > proteolysis > cysteine-type peptidase activities > C97-class peptidase (PPPDE) (12)
